# Lysine degradation - Pantoea alfalfae
KEGG pathway palf00310
Organism: Pantoea alfalfae (Prokaryotes > Bacteria > Enterobacteria > Pantoea)
Projected from a reference pathway through KEGG orthologs, so not all of it need apply to this organism.
Class: Metabolism > Amino acid metabolism

## Reactions
  5-Aminopentanoate <=> 5-Oxopentanoate. 5-Aminopentanoate + 2-Oxoglutarate <=> 5-Oxopentanoate + L-Glutamate (R02274, EC 2.6.1.48). Catalysed by 4-aminobutyrate aminotransferase / (S)-3-amino-2-methylpropionate transaminase / 5-aminovalerate transaminase: gabT (K6R05_07230).
  5-Oxopentanoate <=> Glutarate. 5-Oxopentanoate + NAD+ + H2O <=> Glutarate + NADH + H+ (R02401, EC 1.2.1.20). Catalysed by succinate-semialdehyde dehydrogenase / glutarate-semialdehyde dehydrogenase: K6R05_02515, K6R05_07170, K6R05_12035.
  Crotonoyl-CoA => (S)-3-Hydroxybutanoyl-CoA. (S)-3-Hydroxybutanoyl-CoA <=> Crotonoyl-CoA + H2O (R03026, EC 4.2.1.17). Catalysed by 3-hydroxyacyl-CoA dehydrogenase / enoyl-CoA hydratase / 3-hydroxybutyryl-CoA epimerase: fadJ (K6R05_05835); 3-hydroxyacyl-CoA dehydrogenase / enoyl-CoA hydratase / 3-hydroxybutyryl-CoA epimerase / enoyl-CoA isomerase: fadB (K6R05_17725).
  (S)-3-Hydroxybutanoyl-CoA <=> Acetoacetyl-CoA. (S)-3-Hydroxybutanoyl-CoA + NAD+ <=> Acetoacetyl-CoA + NADH + H+ (R01975, EC 1.1.1.35). Catalysed by 3-hydroxyacyl-CoA dehydrogenase / enoyl-CoA hydratase / 3-hydroxybutyryl-CoA epimerase: fadJ; 3-hydroxyacyl-CoA dehydrogenase / enoyl-CoA hydratase / 3-hydroxybutyryl-CoA epimerase / enoyl-CoA isomerase: fadB.
  L-Lysine <=> D-Lysine (R00460, EC 5.1.1.10). Catalysed by amino-acid racemase: K6R05_18810.
  2-Oxoadipate => (R)-2-Hydroxyglutarate. 2-Oxoadipate + Oxygen <=> (R)-2-Hydroxyglutarate + CO2 (R13011, EC 1.13.11.93). Catalysed by 2-oxoadipate dioxygenase/decarboxylase: K6R05_09225.
  [Dihydrolipoyllysine-residue succinyltransferase] S-glutaryldihydrolipoyllysine => Glutaryl-CoA. Glutaryl-CoA + Enzyme N6-(dihydrolipoyl)lysine <=> CoA + [Dihydrolipoyllysine-residue succinyltransferase] S-glutaryldihydrolipoyllysine (R02571, EC 2.3.1.61). Catalysed by 2-oxoglutarate dehydrogenase E2 component (dihydrolipoamide succinyltransferase): odhB (K6R05_13450).
  Enzyme N6-(dihydrolipoyl)lysine => Enzyme N6-(lipoyl)lysine. Enzyme N6-(dihydrolipoyl)lysine + NAD+ <=> Enzyme N6-(lipoyl)lysine + NADH + H+ (R07618, EC 1.8.1.4). Catalysed by dihydrolipoyl dehydrogenase: lpdA (K6R05_15435).
  L-Lysine => Cadaverine. L-Lysine <=> Cadaverine + CO2 (R00462, EC 4.1.1.18). Catalysed by lysine decarboxylase: K6R05_15090.
  4-Trimethylammoniobutanal => 4-Trimethylammoniobutanoate. 4-Trimethylammoniobutanal + NAD+ + H2O <=> 4-Trimethylammoniobutanoate + NADH + H+ (R03283, EC 1.2.1.3). Catalysed by aldehyde dehydrogenase (NAD+): K6R05_07175.
